Pathway: Pyrimidine metabolism - Brasilonema octagenarum
KEGG pathway box00240
Organism: Brasilonema octagenarum (Prokaryotes > Bacteria > Cyanobacteriota > Brasilonema)
Derived from the reference map by orthology, which does not show that the pathway is active here.
Only part of this genome's gene assignments is listed here.
Class: Metabolism > Nucleotide metabolism

Reactions
* L-Glutamine => Carbamoyl phosphate. 2 ATP + L-Glutamine + HCO3- + H2O <=> 2 ADP + Orthophosphate + L-Glutamate + Carbamoyl phosphate (R00575, EC 6.3.5.5). Catalysed by carbamoyl-phosphate synthase large subunit: carB (DP113_07665).
* N-Carbamoyl-L-aspartate <=> (S)-Dihydroorotate. (S)-Dihydroorotate + H2O <=> N-Carbamoyl-L-aspartate (R01993, EC 3.5.2.3). Catalysed by dihydroorotase: DP113_04605, DP113_16470.
* dTMP => dTDP. ATP + dTMP <=> ADP + dTDP (R02094, EC 2.7.4.9). Catalysed by dTMP kinase: DP113_17620.
* 3-Oxopropanoate => 3-Hydroxypropanoate. 3-Hydroxypropanoate + NADP+ <=> 3-Oxopropanoate + NADPH + H+ (R09289, EC 1.1.1.-). Catalysed by 3-hydroxy acid dehydrogenase / malonic semialdehyde reductase: DP113_20970.
* Uracil => UMP. UMP + Diphosphate <=> Uracil + 5-Phospho-alpha-D-ribose 1-diphosphate (R00966, EC 2.4.2.9). Catalysed by uracil phosphoribosyltransferase: DP113_15640.
* UMP => Uridine. UMP + H2O <=> Uridine + Orthophosphate (R00963, EC 3.1.3.5). Catalysed by 5'/3'-nucleotidase: DP113_24515.
* dUMP => dUDP. ATP + dUMP <=> ADP + dUDP (R02098, EC 2.7.4.9). Catalysed by dTMP kinase: DP113_17620.
* dUMP => Deoxyuridine. dUMP + H2O <=> Deoxyuridine + Orthophosphate (R02102, EC 3.1.3.5). Catalysed by 5'/3'-nucleotidase: DP113_24515.
* dTMP => Thymidine. dTMP + H2O <=> Thymidine + Orthophosphate (R01569, EC 3.1.3.5). Catalysed by 5'/3'-nucleotidase: DP113_24515.
* CMP => Cytidine. CMP + H2O <=> Cytidine + Orthophosphate (R00511, EC 3.1.3.5). Catalysed by 5'/3'-nucleotidase: DP113_24515.
* CMP <=> CDP. ATP + CMP <=> ADP + CDP (R00512, EC 2.7.4.25). Catalysed by pantoate ligase / CMP/dCMP kinase: DP113_13780.
* dCMP => Deoxycytidine. dCMP + H2O <=> Deoxycytidine + Orthophosphate (R01664, EC 3.1.3.5). Catalysed by 5'/3'-nucleotidase: DP113_24515.
* dCMP <=> dCDP. ATP + dCMP <=> ADP + dCDP (R01665, EC 2.7.4.25). Catalysed by pantoate ligase / CMP/dCMP kinase: DP113_13780.
* 3'-UMP => Uridine. 3'-UMP + H2O <=> Uridine + Orthophosphate (R01877, EC 3.1.3.6). Catalysed by 5'/3'-nucleotidase: DP113_24515.
* 3'-CMP => Cytidine. 3'-CMP + H2O <=> Cytidine + Orthophosphate (R02370, EC 3.1.3.6). Catalysed by 5'/3'-nucleotidase: DP113_24515.
